# Protein biosynthesis > organelle machinery > plastidial ribosome > large ribosomal subunit proteome > component psRPL27

Organism: Setaria viridis
Source: MapMan bin assignment (PLAZA 5.0)

Genes assigned to this bin (1):
- LOC117854456 (large ribosomal subunit protein bL27c)

Identifier: 17.7.2.1.23
Parent bin: Protein biosynthesis > organelle machinery > plastidial ribosome > large ribosomal subunit proteome
